Glycolipid desaturation

Organism: Lactuca sativa
Source: Plant Reactome R-LSA-1119300

Inferred computationally, by protein orthology, from the curated rice pathway; names of forms and residue numbers follow that pathway's proteins.

Parent pathway: Fatty acid and lipid metabolism

Steps, following the curated links (steps without a link are placed after those that make their inputs):

Reaction 1: 18:1-16:1-MGDG->18:2-16:1-MGDG
Inputs: 18:1-16:1-MGDG
Outputs: 18:2-16:1-MGDG
Compartment: cytosol
Enzyme or catalyst: Omega-6-fatty acid desaturase, omega-6 fatty acid desaturase activity
Where:
  Omega-6-fatty acid desaturase = any of Homologues of fatty acid desaturase (LOC_OS07G23410.1), Homologues of fatty acid desaturase (LOC_OS02G48560.1), gene-LSAT_5X91701
  Homologues of fatty acid desaturase (LOC_OS07G23410.1) = any of gene-LSAT_6X109980, gene-LSAT_8X150861, gene-LSAT_9X76780, gene-LSAT_9X76700, gene-LSAT_2X101240, gene-LSAT_8X152040, gene-LSAT_3X133940, gene-LSAT_5X163380, gene-LSAT_8X152060, gene-LSAT_9X76840, gene-LSAT_8X74461, gene-LSAT_8X74161, gene-LSAT_9X76760, gene-LSAT_6X49181, gene-LSAT_9X76660, gene-LSAT_3X133761, gene-LSAT_9X75881, gene-LSAT_0X40001, gene-LSAT_8X74260, gene-LSAT_3X134181, gene-LSAT_3X133981, gene-LSAT_3X134300, gene-LSAT_3X133881, gene-LSAT_3X114881, gene-LSAT_8X75280, gene-LSAT_6X110360, gene-LSAT_9X75921
  Homologues of fatty acid desaturase (LOC_OS02G48560.1) = any of gene-LSAT_6X109980, gene-LSAT_8X150861, gene-LSAT_9X76780, gene-LSAT_9X76700, gene-LSAT_2X101240, gene-LSAT_8X152040, gene-LSAT_3X133940, gene-LSAT_5X163380, gene-LSAT_8X152060, gene-LSAT_9X76840, gene-LSAT_8X74461, gene-LSAT_8X74161, gene-LSAT_6X49181, gene-LSAT_9X76660, gene-LSAT_3X133761, gene-LSAT_9X75881, gene-LSAT_0X40001, gene-LSAT_8X74260, gene-LSAT_3X134181, gene-LSAT_3X133981, gene-LSAT_3X134300, gene-LSAT_3X133881, gene-LSAT_3X114881, gene-LSAT_8X75280, gene-LSAT_6X110360, gene-LSAT_9X75921
Leads to: step 2

Reaction 2: 18:2-16:1-MGDG->18:3-16:1-MGDG
Inputs: 18:2-16:1-MGDG
Outputs: 18:3-16:1-MGDG
Compartment: cytosol
Enzyme or catalyst: Omega-3 fatty acid desaturase, omega-3 fatty acid desaturase activity (EC 1.14.99)
Where:
  Omega-3 fatty acid desaturase = any of Homologues of omega-3 fatty acid desaturase (LOC_OS07G49310.1), Homologues of omega-3 fatty acid desaturase (LOC_OS11G01340.1)
  Homologues of omega-3 fatty acid desaturase (LOC_OS07G49310.1) = any of gene-LSAT_8X11680, gene-LSAT_2X124580, gene-LSAT_9X35380
  Homologues of omega-3 fatty acid desaturase (LOC_OS11G01340.1) = any of gene-LSAT_8X70840, gene-LSAT_5X171481
Leads to: step 3

Reaction 3: 18:3-16:1-MGDG->18:3-16:2-MGDG
Inputs: 18:3-16:1-MGDG
Outputs: 18:3-16:2-MGDG
Compartment: cytosol
Enzyme or catalyst: Omega-6-fatty acid desaturase, omega-6 fatty acid desaturase activity
Leads to: step 8

Reaction 4: 18:2-16:1-MGDG->18:2-16:2-MGDG
Inputs: 18:2-16:1-MGDG
Outputs: 18:2-16:2-MGDG
Compartment: cytosol
Enzyme or catalyst: Omega-6-fatty acid desaturase, omega-6 fatty acid desaturase activity
Leads to: step 9

Reaction 5: 18:1-16:1-MGDG->18:1-16:2-MGDG
Inputs: 18:1-16:1-MGDG
Outputs: 18:1-16:2-MGDG
Compartment: cytosol
Enzyme or catalyst: Omega-6-fatty acid desaturase, omega-6 fatty acid desaturase activity
Leads to: step 10, step 6

Reaction 6: 18:1-16:2-MGDG->18:2-16:2-MGDG
Inputs: 18:1-16:2-MGDG
Outputs: 18:2-16:2-MGDG
Compartment: cytosol
Enzyme or catalyst: Omega-6-fatty acid desaturase, omega-6 fatty acid desaturase activity
Leads to: step 9, step 7

Reaction 7: 18:2-16:2-MGDG->18:3-16:2-MGDG
Inputs: 18:2-16:2-MGDG
Outputs: 18:3-16:2-MGDG
Compartment: cytosol
Enzyme or catalyst: Omega-3 fatty acid desaturase, omega-3 fatty acid desaturase activity (EC 1.14.99)
Leads to: step 8

Reaction 8: 18:3-16:2-MGDG->18:3-16:3-MGDG
Inputs: 18:3-16:2-MGDG
Outputs: 18:3-16:3-MGDG
Compartment: cytosol
Enzyme or catalyst: Omega-3 fatty acid desaturase, omega-3 fatty acid desaturase activity (EC 1.14.99)

Reaction 9: 18:2-16:2-MGDG->18:2-16:3-MGDG
Inputs: 18:2-16:2-MGDG
Outputs: 18:2-16:3-MGDG
Compartment: cytosol
Enzyme or catalyst: Omega-3 fatty acid desaturase, omega-3 fatty acid desaturase activity (EC 1.14.99)
Leads to: step 12

Reaction 10: 18:1-16:2-MGDG->18:1-16:3-MGDG
Inputs: 18:1-16:2-MGDG
Outputs: 18:1-16:3-MGDG
Compartment: cytosol
Enzyme or catalyst: Omega-3 fatty acid desaturase, omega-3 fatty acid desaturase activity (EC 1.14.99)
Leads to: step 11

Reaction 11: 18:1-16:3-MGDG->18:2-16:3-MGDG
Inputs: 18:1-16:3-MGDG
Outputs: 18:2-16:3-MGDG
Compartment: cytosol
Enzyme or catalyst: Omega-6-fatty acid desaturase, omega-6 fatty acid desaturase activity
Leads to: step 12

Reaction 12: 18:2-16:3-MGDG->18:3-16:3-MGDG
Inputs: 18:2-16:3-MGDG
Outputs: 18:3-16:3-MGDG
Compartment: cytosol
Enzyme or catalyst: Omega-3 fatty acid desaturase, omega-3 fatty acid desaturase activity (EC 1.14.99)

Reaction 13: 18:1-16:0-MGDG->18:2-16:0-MGDG
Inputs: 18:1-16:0-MGDG
Outputs: 18:2-16:0-MGDG
Compartment: cytosol
Enzyme or catalyst: Omega-6-fatty acid desaturase, omega-6 fatty acid desaturase activity
Leads to: step 14

Reaction 14: 18:2-16:0-MGDG->18:3-16:0-MGDG
Inputs: 18:2-16:0-MGDG
Outputs: 18:3-16:0-MGDG
Compartment: cytosol
Enzyme or catalyst: Omega-3 fatty acid desaturase, omega-3 fatty acid desaturase activity (EC 1.14.99)

Reaction 15: 18:2-18:2-DGDG->18:3-18:2-DGDG
Inputs: 18:2-18:2-DGDG
Outputs: 18:3-18:2-DGDG
Compartment: cytosol
Enzyme or catalyst: Omega-3 fatty acid desaturase, omega-3 fatty acid desaturase activity (EC 1.14.99)
Leads to: step 16

Reaction 16: 18:3-18:2-DGDG->18:3-18:3-DGDG
Inputs: 18:3-18:2-DGDG
Outputs: 18:3-18:3-DGDG
Compartment: cytosol
Enzyme or catalyst: Omega-3 fatty acid desaturase, omega-3 fatty acid desaturase activity (EC 1.14.99)

Reaction 17: 18:2-18:2-DGDG->18:2-18:3-DGDG
Inputs: 18:2-18:2-DGDG
Outputs: 18:2-18:3-DGDG
Compartment: cytosol
Enzyme or catalyst: Omega-3 fatty acid desaturase, omega-3 fatty acid desaturase activity (EC 1.14.99)
Leads to: step 18

Reaction 18: 18:2-18:3-DGDG->18:3-18:3-DGDG
Inputs: 18:2-18:3-DGDG
Outputs: 18:3-18:3-DGDG
Compartment: cytosol
Enzyme or catalyst: Omega-3 fatty acid desaturase, omega-3 fatty acid desaturase activity (EC 1.14.99)

Reaction 19: 18:1-16:0-DGDG->18:2-16:0-DGDG
Inputs: 18:1-16:0-DGDG
Outputs: 18:2-16:0-DGDG
Compartment: cytosol
Enzyme or catalyst: Omega-6-fatty acid desaturase, omega-6 fatty acid desaturase activity
Leads to: step 20

Reaction 20: 18:2-16:0-DGDG->18:3-16:0-DGDG
Inputs: 18:2-16:0-DGDG
Outputs: 18:3-16:0-DGDG
Compartment: cytosol
Enzyme or catalyst: Omega-3 fatty acid desaturase, omega-3 fatty acid desaturase activity (EC 1.14.99)

Reaction 21: 18:2-18:2-MGDG->18:2-18:3-MGDG
Inputs: 18:2-18:2-MGDG
Outputs: 18:2-18:3-MGDG
Compartment: cytosol
Enzyme or catalyst: Omega-3 fatty acid desaturase, omega-3 fatty acid desaturase activity (EC 1.14.99)
Leads to: step 22

Reaction 22: 18:2-18:3-MGDG->18:3-18:3-MGDG
Inputs: 18:2-18:3-MGDG
Outputs: 18:3-18:3-MGDG
Compartment: cytosol
Enzyme or catalyst: Omega-3 fatty acid desaturase, omega-3 fatty acid desaturase activity (EC 1.14.99)

Reaction 23: 18:2-18:2-MGDG->18:3-18:2-MGDG
Inputs: 18:2-18:2-MGDG
Outputs: 18:3-18:2-MGDG
Compartment: cytosol
Enzyme or catalyst: Omega-3 fatty acid desaturase, omega-3 fatty acid desaturase activity (EC 1.14.99)
Leads to: step 24

Reaction 24: 18:3-18:2-MGDG->18:3-18:3-MGDG
Inputs: 18:3-18:2-MGDG
Outputs: 18:3-18:3-MGDG
Compartment: cytosol
Enzyme or catalyst: Omega-3 fatty acid desaturase, omega-3 fatty acid desaturase activity (EC 1.14.99)

Reaction 25: 16:0-18:2-DGDG->16:0-18:3-DGDG
Inputs: 16:0-18:2-DGDG
Outputs: 16:0-18:3-DGDG
Compartment: cytosol
Enzyme or catalyst: Omega-3 fatty acid desaturase, omega-3 fatty acid desaturase activity (EC 1.14.99)

Participating genes (33): gene-LSAT_0X40001, gene-LSAT_2X101240, gene-LSAT_2X124580, gene-LSAT_3X114881, gene-LSAT_3X133761, gene-LSAT_3X133881, gene-LSAT_3X133940, gene-LSAT_3X133981, gene-LSAT_3X134181, gene-LSAT_3X134300, gene-LSAT_5X163380, gene-LSAT_5X171481, gene-LSAT_5X91701, gene-LSAT_6X109980, gene-LSAT_6X110360, gene-LSAT_6X49181, gene-LSAT_8X11680, gene-LSAT_8X150861, gene-LSAT_8X152040, gene-LSAT_8X152060, gene-LSAT_8X70840, gene-LSAT_8X74161, gene-LSAT_8X74260, gene-LSAT_8X74461, gene-LSAT_8X75280, gene-LSAT_9X35380, gene-LSAT_9X75881, gene-LSAT_9X75921, gene-LSAT_9X76660, gene-LSAT_9X76700, gene-LSAT_9X76760, gene-LSAT_9X76780, gene-LSAT_9X76840